Nucleotide interconversion in Longibaculum muris DSM 29487
Subsystem of AGORA2 Longibaculum muris DSM 29487, a genome-scale metabolic model of Longibaculum muris DSM 29487, version 2.01. It holds 46 reactions and 32 genes.
Reactions are grouped by the subsystem they have in other AGORA2 strains.

1. Adenylate Kinase, EC 2.7.4.3
   AMP + ATP ⇌ 2 ADP  (cytoplasm)
   Genes: Longibaculum_muris_DSM_29487__.RAST.CDS.3087

2. Adenylate Cyclase, EC 4.6.1.1
   ATP → 3,5-cyclic AMP(1-) + Diphosphate  (cytoplasm)
   Genes: Longibaculum_muris_DSM_29487__.RAST.CDS.781 or Longibaculum_muris_DSM_29487__.RAST.CDS.781

3. ADPribose Diphosphatase, EC 3.6.1.13
   ADPribose + H2O → AMP + 2 H+ + alpha-D-Ribose 5-phosphate  (cytoplasm)
   Genes: Longibaculum_muris_DSM_29487__.RAST.CDS.1032 or Longibaculum_muris_DSM_29487__.RAST.CDS.52

4. Adenylosuccinate Synthase, EC 6.3.4.4
   L-aspartate + GTP + IMP → N6-(1,2-Dicarboxyethyl)-AMP + GDP + 2 H+ + phosphate  (cytoplasm)
   Genes: Longibaculum_muris_DSM_29487__.RAST.CDS.251

5. 3, 5-Bisphosphate Nucleotidase, EC 3.1.3.7, 3.1.3.97
   H2O + adenosine 3,5-bismonophosphate(4-) → AMP + phosphate  (cytoplasm)

6. ATPcytidine 5-Phosphotransferase, EC 2.7.1.213, 2.7.1.48
   ATP + Cytidine → ADP + CMP + H+  (cytoplasm)
   Genes: Longibaculum_muris_DSM_29487__.RAST.CDS.73 or Longibaculum_muris_DSM_29487__.RAST.CDS.2512

7. cytidine kinase (GTP), EC 2.7.1.213, 2.7.1.48
   Cytidine + GTP → CMP + GDP + H+  (cytoplasm)
   Genes: Longibaculum_muris_DSM_29487__.RAST.CDS.73 or Longibaculum_muris_DSM_29487__.RAST.CDS.2512

8. Cytidylate Kinase (CMP), EC 2.7.4.14, 2.7.4.25
   ATP + CMP ⇌ ADP + CDP  (cytoplasm)
   Genes: Longibaculum_muris_DSM_29487__.RAST.CDS.2640 or Longibaculum_muris_DSM_29487__.RAST.CDS.1447

9. Nucleoside-Diphosphate Kinase (ATP:CDP), EC 2.7.4.6
   ATP + CDP ⇌ ADP + CTP  (cytoplasm)
   Genes: Longibaculum_muris_DSM_29487__.RAST.CDS.2739

10. ribonucleoside-triphosphate reductase (CTP), EC 1.17.4.2
   CTP + Reduced thioredoxin → dCTP + H2O + Oxidized thioredoxin  (cytoplasm)
   Genes: Longibaculum_muris_DSM_29487__.RAST.CDS.525 or Longibaculum_muris_DSM_29487__.RAST.CDS.1432 or Longibaculum_muris_DSM_29487__.RAST.CDS.1717

11. Nucleoside-Diphosphate Kinase (ATP:dCDP), EC 2.7.4.6
   ATP + dCDP ⇌ ADP + dCTP  (cytoplasm)
   Genes: Longibaculum_muris_DSM_29487__.RAST.CDS.2739

12. Ribonucleoside-Diphosphate Reductase (CDP), EC 1.17.4.1
   CDP + Reduced thioredoxin → dCDP + H2O + Oxidized thioredoxin  (cytoplasm)
   Genes: Longibaculum_muris_DSM_29487__.RAST.CDS.408 or Longibaculum_muris_DSM_29487__.RAST.CDS.407

13. Cytidylate Kinase (dCMP), EC 2.7.4.13, 2.7.4.14, 2.7.4.25
   ATP + dCMP ⇌ ADP + dCDP  (cytoplasm)
   Genes: Longibaculum_muris_DSM_29487__.RAST.CDS.2640 or Longibaculum_muris_DSM_29487__.RAST.CDS.1447

14. Deoxyguanylate Kinase (dGMP:ATP), EC 2.7.4.12, 2.7.4.13, 2.7.4.8
   ATP + dGMP ⇌ ADP + dGDP  (cytoplasm)
   Genes: Longibaculum_muris_DSM_29487__.RAST.CDS.1672

15. Nucleoside-Diphosphate Kinase (ATP:dGDP), EC 2.7.4.6
   ATP + dGDP ⇌ ADP + dGTP  (cytoplasm)
   Genes: Longibaculum_muris_DSM_29487__.RAST.CDS.2739

16. Nucleoside triphosphate tripolyhydrolase, EC 3.1.5.1
   dGTP + H2O → Deoxyguanosine + triphosphate(5-)  (cytoplasm)
   Genes: Longibaculum_muris_DSM_29487__.RAST.CDS.2170 or Longibaculum_muris_DSM_29487__.RAST.CDS.2531 or Longibaculum_muris_DSM_29487__.RAST.CDS.3135

17. adenylate kinase (Inorganic triphosphate), EC 2.7.4.3
   AMP + triphosphate(5-) ⇌ ADP + Diphosphate  (cytoplasm)
   Genes: Longibaculum_muris_DSM_29487__.RAST.CDS.3087

18. Deoxyuridine Kinase (ATP:Deoxyuridine), EC 2.7.1.145, 2.7.1.21
   ATP + Deoxyuridine → ADP + dUMP + H+  (cytoplasm)
   Genes: Longibaculum_muris_DSM_29487__.RAST.CDS.2319

19. Thymidylate Synthase, EC 2.1.1.45
   dUMP + 5,10-Methylenetetrahydrofolate → 7,8-Dihydrofolate + dTMP  (cytoplasm)
   Genes: Longibaculum_muris_DSM_29487__.RAST.CDS.711

20. DTMP Kinase, EC 2.7.4.12, 2.7.4.13, 2.7.4.9
   ATP + dTMP → ADP + dTDP  (cytoplasm)
   Genes: Longibaculum_muris_DSM_29487__.RAST.CDS.2433

21. Nucleoside-Diphosphate Kinase (ATP:dTDP), EC 2.7.4.6
   ATP + dTDP ⇌ ADP + dTTP  (cytoplasm)
   Genes: Longibaculum_muris_DSM_29487__.RAST.CDS.2739

22. Deoxyuridine Phosphorylase, EC 2.4.2.1, 2.4.2.2, 2.4.2.3, 2.4.2.4
   Deoxyuridine + phosphate ⇌ 2-Deoxy-D-ribose 1-phosphate + uracil  (cytoplasm)
   Genes: Longibaculum_muris_DSM_29487__.RAST.CDS.2168 or Longibaculum_muris_DSM_29487__.RAST.CDS.1640 or Longibaculum_muris_DSM_29487__.RAST.CDS.486 or Longibaculum_muris_DSM_29487__.RAST.CDS.2792

23. hypoxanthine dehydrogenase, EC 1.17.1.4
   H2O + Hypoxanthine + NAD+ → H+ + NADH + Xanthine  (cytoplasm)
   Genes: Longibaculum_muris_DSM_29487__.RAST.CDS.402 or Longibaculum_muris_DSM_29487__.RAST.CDS.403

24. Purine-Nucleoside Phosphorylase (Xanthosine), EC 2.4.2.-, 2.4.2.1
   phosphate + xanthosine ⇌ alpha-D-Ribose 1-phosphate + Xanthine  (cytoplasm)
   Genes: Longibaculum_muris_DSM_29487__.RAST.CDS.1640 or Longibaculum_muris_DSM_29487__.RAST.CDS.2168 or Longibaculum_muris_DSM_29487__.RAST.CDS.486

25. Purine-Nucleoside Phosphorylase (Adenosine), EC 2.4.2.1
   Adenosine + phosphate ⇌ Adenine + alpha-D-Ribose 1-phosphate  (cytoplasm)
   Genes: Longibaculum_muris_DSM_29487__.RAST.CDS.1640 or Longibaculum_muris_DSM_29487__.RAST.CDS.2168 or Longibaculum_muris_DSM_29487__.RAST.CDS.486

26. IMP Dehydrogenase, EC 1.1.1.205
   H2O + IMP + NAD+ → H+ + NADH + Xanthosine 5-phosphate  (cytoplasm)
   Genes: Longibaculum_muris_DSM_29487__.RAST.CDS.2959

27. GMP Synthase, EC 6.3.5.2
   ATP + L-glutamine + H2O + Xanthosine 5-phosphate → AMP + L-glutamate + GMP + 2 H+ + Diphosphate  (cytoplasm)
   Genes: Longibaculum_muris_DSM_29487__.RAST.CDS.252 or Longibaculum_muris_DSM_29487__.RAST.CDS.297

28. Guanylate Kinase (GMP:ATP), EC 2.7.4.8
   ATP + GMP ⇌ ADP + GDP  (cytoplasm)
   Genes: Longibaculum_muris_DSM_29487__.RAST.CDS.1672

29. guanylate kinase (GMPdATP), EC 2.7.4.8
   dATP + GMP ⇌ dADP + GDP  (cytoplasm)
   Genes: Longibaculum_muris_DSM_29487__.RAST.CDS.1672

30. Nucleoside-Diphosphate Kinase (ATP:dADP), EC 2.7.4.6
   ATP + dADP ⇌ ADP + dATP  (cytoplasm)
   Genes: Longibaculum_muris_DSM_29487__.RAST.CDS.2739

31. ATP:AMP Phosphotransferase Ec:2.7.4.11
   ATP + dAMP(2-) ⇌ ADP + dADP  (cytoplasm)
   Genes: Longibaculum_muris_DSM_29487__.RAST.CDS.3087

32. Nucleoside-Diphosphate Kinase (ATP:GDP), EC 2.7.4.6
   ATP + GDP ⇌ ADP + GTP  (cytoplasm)
   Genes: Longibaculum_muris_DSM_29487__.RAST.CDS.2739

33. Nucleoside-Diphosphate Kinase (ATP:UDP), EC 2.7.4.6
   ATP + UDP ⇌ ADP + UTP  (cytoplasm)
   Genes: Longibaculum_muris_DSM_29487__.RAST.CDS.2739

34. CTP Synthase (NH3), EC 6.3.4.2
   ATP + Ammonium + UTP → ADP + CTP + 2 H+ + phosphate  (cytoplasm)
   Genes: Longibaculum_muris_DSM_29487__.RAST.CDS.1231

35. UTPcytidine 5-phosphotransferase, EC 2.7.1.48
   Cytidine + UTP → CMP + H+ + UDP  (cytoplasm)
   Genes: Longibaculum_muris_DSM_29487__.RAST.CDS.73 or Longibaculum_muris_DSM_29487__.RAST.CDS.2512

36. ribonucleoside-triphosphate reductase (UTP), EC 1.17.4.2
   Reduced thioredoxin + UTP → dUTP + H2O + Oxidized thioredoxin  (cytoplasm)
   Genes: Longibaculum_muris_DSM_29487__.RAST.CDS.1717 or Longibaculum_muris_DSM_29487__.RAST.CDS.1432 or Longibaculum_muris_DSM_29487__.RAST.CDS.525

37. Nucleoside-Diphosphate Kinase (ATP:dUDP), EC 2.7.4.6
   ATP + dUDP ⇌ ADP + dUTP  (cytoplasm)
   Genes: Longibaculum_muris_DSM_29487__.RAST.CDS.2739

38. Ribonucleoside-Diphosphate Reductase (ADP), EC 1.17.4.1
   ADP + Reduced thioredoxin → dADP + H2O + Oxidized thioredoxin  (cytoplasm)
   Genes: Longibaculum_muris_DSM_29487__.RAST.CDS.408 or Longibaculum_muris_DSM_29487__.RAST.CDS.407

39. Ribonucleoside-Diphosphate Reductase (GDP), EC 1.17.4.1
   GDP + Reduced thioredoxin → dGDP + H2O + Oxidized thioredoxin  (cytoplasm)
   Genes: Longibaculum_muris_DSM_29487__.RAST.CDS.408 or Longibaculum_muris_DSM_29487__.RAST.CDS.407

40. Ribonucleoside-Diphosphate Reductase (UDP), EC 1.17.4.1
   Reduced thioredoxin + UDP → dUDP + H2O + Oxidized thioredoxin  (cytoplasm)
   Genes: Longibaculum_muris_DSM_29487__.RAST.CDS.408 or Longibaculum_muris_DSM_29487__.RAST.CDS.407

41. ribonucleoside-triphosphate reductase (ATP), EC 1.17.4.2
   ATP + Reduced thioredoxin → dATP + H2O + Oxidized thioredoxin  (cytoplasm)
   Genes: Longibaculum_muris_DSM_29487__.RAST.CDS.525 or Longibaculum_muris_DSM_29487__.RAST.CDS.1432 or Longibaculum_muris_DSM_29487__.RAST.CDS.1717

42. ribonucleoside-triphosphate reductase (GTP), EC 1.17.4.2
   GTP + Reduced thioredoxin → dGTP + H2O + Oxidized thioredoxin  (cytoplasm)
   Genes: Longibaculum_muris_DSM_29487__.RAST.CDS.1432 or Longibaculum_muris_DSM_29487__.RAST.CDS.525 or Longibaculum_muris_DSM_29487__.RAST.CDS.1717

43. Thymidine Kinase (ATP:Thymidine), EC 2.7.1.145, 2.7.1.21
   ATP + Thymidine → ADP + dTMP + H+  (cytoplasm)
   Genes: Longibaculum_muris_DSM_29487__.RAST.CDS.2319

44. uridylate kinase (UMP), EC 2.7.4.22
   ATP + UMP → ADP + UDP  (cytoplasm)

45. ITPcytidine 5-phosphotransferase, EC 2.7.4.14
   Cytidine + ITP(3-) → CMP + H+ + IDP(3-)  (cytoplasm)
   Genes: Longibaculum_muris_DSM_29487__.RAST.CDS.2640 or Longibaculum_muris_DSM_29487__.RAST.CDS.1447

46. Nucleoside-Diphosphate Kinase (ATP:IDP), EC 2.7.4.6
   ATP + IDP(3-) ⇌ ADP + ITP(3-)  (cytoplasm)
   Genes: Longibaculum_muris_DSM_29487__.RAST.CDS.2739

Genes: Longibaculum_muris_DSM_29487__.RAST.CDS.3087, Longibaculum_muris_DSM_29487__.RAST.CDS.781, Longibaculum_muris_DSM_29487__.RAST.CDS.1032, Longibaculum_muris_DSM_29487__.RAST.CDS.52, Longibaculum_muris_DSM_29487__.RAST.CDS.251, Longibaculum_muris_DSM_29487__.RAST.CDS.1231, Longibaculum_muris_DSM_29487__.RAST.CDS.73, Longibaculum_muris_DSM_29487__.RAST.CDS.2512, Longibaculum_muris_DSM_29487__.RAST.CDS.2640, Longibaculum_muris_DSM_29487__.RAST.CDS.1447, Longibaculum_muris_DSM_29487__.RAST.CDS.1672, Longibaculum_muris_DSM_29487__.RAST.CDS.2433, Longibaculum_muris_DSM_29487__.RAST.CDS.2319, Longibaculum_muris_DSM_29487__.RAST.CDS.2168, Longibaculum_muris_DSM_29487__.RAST.CDS.1640, Longibaculum_muris_DSM_29487__.RAST.CDS.486, Longibaculum_muris_DSM_29487__.RAST.CDS.2792, Longibaculum_muris_DSM_29487__.RAST.CDS.252, Longibaculum_muris_DSM_29487__.RAST.CDS.297, Longibaculum_muris_DSM_29487__.RAST.CDS.402, Longibaculum_muris_DSM_29487__.RAST.CDS.403, Longibaculum_muris_DSM_29487__.RAST.CDS.2959, Longibaculum_muris_DSM_29487__.RAST.CDS.2739, Longibaculum_muris_DSM_29487__.RAST.CDS.2170, Longibaculum_muris_DSM_29487__.RAST.CDS.2531, Longibaculum_muris_DSM_29487__.RAST.CDS.3135, Longibaculum_muris_DSM_29487__.RAST.CDS.408, Longibaculum_muris_DSM_29487__.RAST.CDS.407, Longibaculum_muris_DSM_29487__.RAST.CDS.525, Longibaculum_muris_DSM_29487__.RAST.CDS.1432, Longibaculum_muris_DSM_29487__.RAST.CDS.1717, Longibaculum_muris_DSM_29487__.RAST.CDS.711